Organism: Pelosinus propionicus DSM 13327. Proteins placed by automatic annotation (unreviewed entries).

Sub-pathway: S-adenosyl-L-methionine from L-methionine
Step 1 of 1: methionine adenosyltransferase (EC 2.5.1.6). Genes: metK (SAMN04490355_102311, A0A1I4L8Q0)
  L-methionine + ATP + H2O = S-adenosyl-L-methionine + phosphate + diphosphate [RHEA:21080]

Pathway: S-adenosyl-L-methionine biosynthesis (amino-acid biosynthesis) in Pelosinus propionicus DSM 13327.
